# Cellular respiration > tricarboxylic acid cycle > succinate dehydrogenase complex > assembly > flavinylation factor (SDHAF2)

Organism: Zea mays
Source: MapMan bin assignment (PLAZA 5.0)

Genes assigned to this bin (2):
- LOC103654411 (TPR repeat region family protein)
- Zm00001eb113310

Identifier: 2.3.6.2.1
Parent bin: Cellular respiration > tricarboxylic acid cycle > succinate dehydrogenase complex > assembly
